Pathway: Pyrimidine metabolism - Microbulbifer spongiae
KEGG pathway mspn00240
Organism: Microbulbifer spongiae (Prokaryotes > Bacteria > other Gammaproteobacteria > Microbulbifer)
Genes are placed on KEGG's reference pathway by orthology. The organism may not use every step.
Only part of this genome's gene assignments is listed here.
Class: Metabolism > Nucleotide metabolism

[Pyrimidine ribonucleotide biosynthesis, UMP => UDP/UTP,CDP/CTP (module M00052, partly present)]
Step 1: UMP <=> UDP. ATP + UMP <=> ADP + UDP (R00158, EC 2.7.4.22). Catalysed by uridylate kinase: pyrH (M8T91_07300).
Step 2: UDP <=> UTP. ATP + UDP <=> ADP + UTP (R00156, EC 2.7.4.6). Catalysed by nucleoside-diphosphate kinase: ndk (M8T91_12490).
Step 3: UTP => CTP. Reaction R00571 or R00573.
Step 4: CTP <=> CDP. ATP + CDP <=> ADP + CTP (R00570, EC 2.7.4.6). Catalysed by nucleoside-diphosphate kinase: ndk.

[Further reactions]
  L-Glutamine => Carbamoyl phosphate. 2 ATP + L-Glutamine + HCO3- + H2O <=> 2 ADP + Orthophosphate + L-Glutamate + Carbamoyl phosphate (R00575, EC 6.3.5.5). Catalysed by carbamoyl-phosphate synthase large subunit: carB (M8T91_13320); carbamoyl-phosphate synthase small subunit: carA (M8T91_13325).
  N-Carbamoyl-L-aspartate <=> (S)-Dihydroorotate. (S)-Dihydroorotate + H2O <=> N-Carbamoyl-L-aspartate (R01993, EC 3.5.2.3). Catalysed by dihydroorotase: pyrC (M8T91_03360).
  Orotate + 5-Phospho-alpha-D-ribose 1-diphosphate <=> Orotidine 5'-phosphate. Orotidine 5'-phosphate + Diphosphate <=> Orotate + 5-Phospho-alpha-D-ribose 1-diphosphate (R01870, EC 2.4.2.10). Catalysed by orotate phosphoribosyltransferase: pyrE (M8T91_18115).
  Orotidine 5'-phosphate => UMP. Orotidine 5'-phosphate <=> UMP + CO2 (R00965, EC 4.1.1.23). Catalysed by orotidine-5'-phosphate decarboxylase: pyrF (M8T91_08880).
  dUDP <=> dUTP. ATP + dUDP <=> ADP + dUTP (R02331, EC 2.7.4.6). Catalysed by nucleoside-diphosphate kinase: ndk.
  dTMP => dTDP. ATP + dTMP <=> ADP + dTDP (R02094, EC 2.7.4.9). Catalysed by dTMP kinase: tmk (M8T91_11260).
  dTDP <=> dTTP. ATP + dTDP <=> ADP + dTTP (R02093, EC 2.7.4.6). Catalysed by nucleoside-diphosphate kinase: ndk.
  UMP => Uridine. UMP + H2O <=> Uridine + Orthophosphate (R00963, EC 3.1.3.5). Catalysed by 5'-nucleotidase / UDP-sugar diphosphatase: ushA (M8T91_09220).
  dUMP => dUDP. ATP + dUMP <=> ADP + dUDP (R02098, EC 2.7.4.9). Catalysed by dTMP kinase: tmk.
  dUMP => Deoxyuridine. dUMP + H2O <=> Deoxyuridine + Orthophosphate (R02102, EC 3.1.3.5). Catalysed by 5'-nucleotidase / UDP-sugar diphosphatase: ushA.
  dTMP => Thymidine. dTMP + H2O <=> Thymidine + Orthophosphate (R01569, EC 3.1.3.5). Catalysed by 5'-nucleotidase / UDP-sugar diphosphatase: ushA.
  dTTP => dTMP. dTTP + H2O <=> dTMP + Diphosphate (R11323, EC 3.6.1.9). Catalysed by nucleoside triphosphate diphosphatase: mazG (M8T91_08190).
  UTP => UMP. UTP + H2O <=> UMP + Diphosphate (R00662, EC 3.6.1.9). Catalysed by nucleoside triphosphate diphosphatase: mazG.
  CTP => CMP. CTP + H2O <=> CMP + Diphosphate (R00515, EC 3.6.1.9). Catalysed by nucleoside triphosphate diphosphatase: mazG.
  CMP => Cytidine. CMP + H2O <=> Cytidine + Orthophosphate (R00511, EC 3.1.3.5). Catalysed by 5'-nucleotidase / UDP-sugar diphosphatase: ushA.
  CMP <=> CDP. ATP + CMP <=> ADP + CDP (R00512, EC 2.7.4.25). Catalysed by CMP/dCMP kinase: cmk (M8T91_08855).
  dCDP <=> dCTP. ATP + dCDP <=> ADP + dCTP (R02326, EC 2.7.4.6). Catalysed by nucleoside-diphosphate kinase: ndk.
  dCMP => Deoxycytidine. dCMP + H2O <=> Deoxycytidine + Orthophosphate (R01664, EC 3.1.3.5). Catalysed by 5'-nucleotidase / UDP-sugar diphosphatase: ushA.
  dCMP <=> dCDP. ATP + dCMP <=> ADP + dCDP (R01665, EC 2.7.4.25). Catalysed by CMP/dCMP kinase: cmk.
  2'-Deoxy-5-hydroxymethylcytidine-5'-diphosphate => 2'-Deoxy-5-hydroxymethylcytidine-5'-triphosphate. 2'-Deoxy-5-hydroxymethylcytidine-5'-diphosphate + ATP <=> 2'-Deoxy-5-hydroxymethylcytidine-5'-triphosphate + ADP (R00139, EC 2.7.4.6). Catalysed by nucleoside-diphosphate kinase: ndk.
  dCTP => dUTP. dCTP + H2O <=> dUTP + Ammonia (R02325, EC 3.5.4.13). Catalysed by dCTP deaminase: dcd (M8T91_11845).
